Glycerolipid metabolism in Saccharomyces cerevisiae S288C (part 4 of 7)
Subsystem of ecModel_batch (Yeast-Species-GEMs, ec_Saccharomyces_cerevisiae_GEM), a genome-scale metabolic model of Saccharomyces cerevisiae S288C. It holds 809 reactions and 31 genes.

reaction | equation | compartment | EC | gene rule | PMID
r_2993No1: PC (1-16:1, 2-18:1) diacylglycerol (1-16:1, 2-18:1) acyltransferase, ER membrane (No1) | diglyceride (1-16:1, 2-18:1) [endoplasmic reticulum membrane] + phosphatidylcholine (1-16:1, 2-18:1) [endoplasmic reticulum membrane] + 0.080221 prot_P40345 [cytoplasm] => triglyceride (1-16:1, 2-18:1, 3-18:1) [endoplasmic reticulum membrane] + 1-acylglycerophosphocholine (16:1) [endoplasmic reticulum membrane] | several | - | LRO1 | -
r_2997_REVNo1: PC (1-16:1, 2-16:1) diacylglycerol (1-18:0, 2-18:1) acyltransferase, ER membrane (reversible) (No1) | triglyceride (1-18:0, 2-18:1, 3-16:1) [endoplasmic reticulum membrane] + 1-acylglycerophosphocholine (16:1) [endoplasmic reticulum membrane] + 0.080221 prot_P40345 [cytoplasm] => diglyceride (1-18:0, 2-18:1) [endoplasmic reticulum membrane] + phosphatidylcholine (1-16:1, 2-16:1) [endoplasmic reticulum membrane] | several | - | LRO1 | -
arm_r_2373: diacylglycerol acyltransferase (1-18:0, 2-18:1, 3-16:0), ER membrane (arm) | palmitoyl-CoA + diglyceride (1-18:0, 2-18:1) => pmet_r_2373 | endoplasmic reticulum membrane | - | ARE1 or ARE2 or DGA1 | -
r_2373No1: diacylglycerol acyltransferase (1-18:0, 2-18:1, 3-16:0), ER membrane (No1) | 2.69e-08 prot_P25628 [cytoplasm] + pmet_r_2373 [endoplasmic reticulum membrane] => CoA [endoplasmic reticulum membrane] + triglyceride (1-18:0, 2-18:1, 3-16:0) [endoplasmic reticulum membrane] | several | - | ARE1 | -
r_2373No2: diacylglycerol acyltransferase (1-18:0, 2-18:1, 3-16:0), ER membrane (No2) | 2.69e-08 prot_P53629 [cytoplasm] + pmet_r_2373 [endoplasmic reticulum membrane] => CoA [endoplasmic reticulum membrane] + triglyceride (1-18:0, 2-18:1, 3-16:0) [endoplasmic reticulum membrane] | several | - | ARE2 | -
r_2373No3: diacylglycerol acyltransferase (1-18:0, 2-18:1, 3-16:0), ER membrane (No3) | 0.00032051 prot_Q08650 [cytoplasm] + pmet_r_2373 [endoplasmic reticulum membrane] => CoA [endoplasmic reticulum membrane] + triglyceride (1-18:0, 2-18:1, 3-16:0) [endoplasmic reticulum membrane] | several | - | DGA1 | -
arm_r_2381: diacylglycerol acyltransferase (1-18:0, 2-18:1, 3-16:1), ER membrane (arm) | palmitoleoyl-CoA(4-) + diglyceride (1-18:0, 2-18:1) => pmet_r_2381 | endoplasmic reticulum membrane | - | ARE1 or ARE2 or DGA1 | -
r_2381No1: diacylglycerol acyltransferase (1-18:0, 2-18:1, 3-16:1), ER membrane (No1) | 2.69e-08 prot_P25628 [cytoplasm] + pmet_r_2381 [endoplasmic reticulum membrane] => CoA [endoplasmic reticulum membrane] + triglyceride (1-18:0, 2-18:1, 3-16:1) [endoplasmic reticulum membrane] | several | - | ARE1 | -
r_2932_REVNo1: PE (1-16:0, 2-16:1) diacylglycerol (1-18:0, 2-18:1) acyltransferase, ER membrane (reversible) (No1) | triglyceride (1-18:0, 2-18:1, 3-16:1) [endoplasmic reticulum membrane] + 1-acylglycerophosphoethanolamine (16:0) [endoplasmic reticulum membrane] + 0.080221 prot_P40345 [cytoplasm] => diglyceride (1-18:0, 2-18:1) [endoplasmic reticulum membrane] + phosphatidylethanolamine (1-16:0, 2-16:1) [endoplasmic reticulum membrane] | several | - | LRO1 | -
arm_r_2389: diacylglycerol acyltransferase (1-18:0, 2-18:1, 3-18:0), ER membrane (arm) | stearoyl-CoA + diglyceride (1-18:0, 2-18:1) => pmet_r_2389 | endoplasmic reticulum membrane | - | ARE1 or ARE2 or DGA1 | -
r_2389No1: diacylglycerol acyltransferase (1-18:0, 2-18:1, 3-18:0), ER membrane (No1) | 2.69e-08 prot_P25628 [cytoplasm] + pmet_r_2389 [endoplasmic reticulum membrane] => CoA [endoplasmic reticulum membrane] + triglyceride (1-18:0, 2-18:1, 3-18:0) [endoplasmic reticulum membrane] | several | - | ARE1 | -
r_2389No2: diacylglycerol acyltransferase (1-18:0, 2-18:1, 3-18:0), ER membrane (No2) | 2.69e-08 prot_P53629 [cytoplasm] + pmet_r_2389 [endoplasmic reticulum membrane] => CoA [endoplasmic reticulum membrane] + triglyceride (1-18:0, 2-18:1, 3-18:0) [endoplasmic reticulum membrane] | several | - | ARE2 | -
r_2389No3: diacylglycerol acyltransferase (1-18:0, 2-18:1, 3-18:0), ER membrane (No3) | 0.00032051 prot_Q08650 [cytoplasm] + pmet_r_2389 [endoplasmic reticulum membrane] => CoA [endoplasmic reticulum membrane] + triglyceride (1-18:0, 2-18:1, 3-18:0) [endoplasmic reticulum membrane] | several | - | DGA1 | -
arm_r_2397: diacylglycerol acyltransferase (1-18:0, 2-18:1, 3-18:1), ER membrane (arm) | oleoyl-CoA + diglyceride (1-18:0, 2-18:1) => pmet_r_2397 | endoplasmic reticulum membrane | - | ARE1 or ARE2 or DGA1 | -
r_2397No1: diacylglycerol acyltransferase (1-18:0, 2-18:1, 3-18:1), ER membrane (No1) | 2.69e-08 prot_P25628 [cytoplasm] + pmet_r_2397 [endoplasmic reticulum membrane] => CoA [endoplasmic reticulum membrane] + triglyceride (1-18:0, 2-18:1, 3-18:1) [endoplasmic reticulum membrane] | several | - | ARE1 | -
r_2936_REVNo1: PE (1-16:0, 2-18:1) diacylglycerol (1-18:0, 2-18:1) acyltransferase, ER membrane (reversible) (No1) | triglyceride (1-18:0, 2-18:1, 3-18:1) [endoplasmic reticulum membrane] + 1-acylglycerophosphoethanolamine (16:0) [endoplasmic reticulum membrane] + 0.080221 prot_P40345 [cytoplasm] => diglyceride (1-18:0, 2-18:1) [endoplasmic reticulum membrane] + phosphatidylethanolamine (1-16:0, 2-18:1) [endoplasmic reticulum membrane] | several | - | LRO1 | -
r_2932No1: PE (1-16:0, 2-16:1) diacylglycerol (1-18:0, 2-18:1) acyltransferase, ER membrane (No1) | diglyceride (1-18:0, 2-18:1) [endoplasmic reticulum membrane] + phosphatidylethanolamine (1-16:0, 2-16:1) [endoplasmic reticulum membrane] + 0.080221 prot_P40345 [cytoplasm] => triglyceride (1-18:0, 2-18:1, 3-16:1) [endoplasmic reticulum membrane] + 1-acylglycerophosphoethanolamine (16:0) [endoplasmic reticulum membrane] | several | - | LRO1 | -
r_2933_REVNo1: PE (1-16:1, 2-16:1) diacylglycerol (1-18:0, 2-18:1) acyltransferase, ER membrane (reversible) (No1) | triglyceride (1-18:0, 2-18:1, 3-16:1) [endoplasmic reticulum membrane] + 1-acylglycerophosphoethanolamine (16:1) [endoplasmic reticulum membrane] + 0.080221 prot_P40345 [cytoplasm] => diglyceride (1-18:0, 2-18:1) [endoplasmic reticulum membrane] + phosphatidylethanolamine (1-16:1, 2-16:1) [endoplasmic reticulum membrane] | several | - | LRO1 | -
r_2933No1: PE (1-16:1, 2-16:1) diacylglycerol (1-18:0, 2-18:1) acyltransferase, ER membrane (No1) | diglyceride (1-18:0, 2-18:1) [endoplasmic reticulum membrane] + phosphatidylethanolamine (1-16:1, 2-16:1) [endoplasmic reticulum membrane] + 0.080221 prot_P40345 [cytoplasm] => triglyceride (1-18:0, 2-18:1, 3-16:1) [endoplasmic reticulum membrane] + 1-acylglycerophosphoethanolamine (16:1) [endoplasmic reticulum membrane] | several | - | LRO1 | -
r_2934_REVNo1: PE (1-18:0, 2-16:1) diacylglycerol (1-18:0, 2-18:1) acyltransferase, ER membrane (reversible) (No1) | triglyceride (1-18:0, 2-18:1, 3-16:1) [endoplasmic reticulum membrane] + 1-acylglycerophosphoethanolamine (18:0) [endoplasmic reticulum membrane] + 0.080221 prot_P40345 [cytoplasm] => diglyceride (1-18:0, 2-18:1) [endoplasmic reticulum membrane] + phosphatidylethanolamine (1-18:0, 2-16:1) [endoplasmic reticulum membrane] | several | - | LRO1 | -
r_2934No1: PE (1-18:0, 2-16:1) diacylglycerol (1-18:0, 2-18:1) acyltransferase, ER membrane (No1) | diglyceride (1-18:0, 2-18:1) [endoplasmic reticulum membrane] + phosphatidylethanolamine (1-18:0, 2-16:1) [endoplasmic reticulum membrane] + 0.080221 prot_P40345 [cytoplasm] => triglyceride (1-18:0, 2-18:1, 3-16:1) [endoplasmic reticulum membrane] + 1-acylglycerophosphoethanolamine (18:0) [endoplasmic reticulum membrane] | several | - | LRO1 | -
r_2935_REVNo1: PE (1-18:1, 2-16:1) diacylglycerol (1-18:0, 2-18:1) acyltransferase, ER membrane (reversible) (No1) | triglyceride (1-18:0, 2-18:1, 3-16:1) [endoplasmic reticulum membrane] + 1-acylglycerophosphoethanolamine (18:1) [endoplasmic reticulum membrane] + 0.080221 prot_P40345 [cytoplasm] => diglyceride (1-18:0, 2-18:1) [endoplasmic reticulum membrane] + phosphatidylethanolamine (1-18:1, 2-16:1) [endoplasmic reticulum membrane] | several | - | LRO1 | -
r_2935No1: PE (1-18:1, 2-16:1) diacylglycerol (1-18:0, 2-18:1) acyltransferase, ER membrane (No1) | diglyceride (1-18:0, 2-18:1) [endoplasmic reticulum membrane] + phosphatidylethanolamine (1-18:1, 2-16:1) [endoplasmic reticulum membrane] + 0.080221 prot_P40345 [cytoplasm] => triglyceride (1-18:0, 2-18:1, 3-16:1) [endoplasmic reticulum membrane] + 1-acylglycerophosphoethanolamine (18:1) [endoplasmic reticulum membrane] | several | - | LRO1 | -
r_2996_REVNo1: PC (1-16:0, 2-16:1) diacylglycerol (1-18:0, 2-18:1) acyltransferase, ER membrane (reversible) (No1) | triglyceride (1-18:0, 2-18:1, 3-16:1) [endoplasmic reticulum membrane] + 1-acylglycerophosphocholine (16:0) [endoplasmic reticulum membrane] + 0.080221 prot_P40345 [cytoplasm] => diglyceride (1-18:0, 2-18:1) [endoplasmic reticulum membrane] + phosphatidylcholine (1-16:0, 2-16:1) [endoplasmic reticulum membrane] | several | - | LRO1 | -
r_2936No1: PE (1-16:0, 2-18:1) diacylglycerol (1-18:0, 2-18:1) acyltransferase, ER membrane (No1) | diglyceride (1-18:0, 2-18:1) [endoplasmic reticulum membrane] + phosphatidylethanolamine (1-16:0, 2-18:1) [endoplasmic reticulum membrane] + 0.080221 prot_P40345 [cytoplasm] => triglyceride (1-18:0, 2-18:1, 3-18:1) [endoplasmic reticulum membrane] + 1-acylglycerophosphoethanolamine (16:0) [endoplasmic reticulum membrane] | several | - | LRO1 | -
r_2937_REVNo1: PE (1-16:1, 2-18:1) diacylglycerol (1-18:0, 2-18:1) acyltransferase, ER membrane (reversible) (No1) | triglyceride (1-18:0, 2-18:1, 3-18:1) [endoplasmic reticulum membrane] + 1-acylglycerophosphoethanolamine (16:1) [endoplasmic reticulum membrane] + 0.080221 prot_P40345 [cytoplasm] => diglyceride (1-18:0, 2-18:1) [endoplasmic reticulum membrane] + phosphatidylethanolamine (1-16:1, 2-18:1) [endoplasmic reticulum membrane] | several | - | LRO1 | -
r_2937No1: PE (1-16:1, 2-18:1) diacylglycerol (1-18:0, 2-18:1) acyltransferase, ER membrane (No1) | diglyceride (1-18:0, 2-18:1) [endoplasmic reticulum membrane] + phosphatidylethanolamine (1-16:1, 2-18:1) [endoplasmic reticulum membrane] + 0.080221 prot_P40345 [cytoplasm] => triglyceride (1-18:0, 2-18:1, 3-18:1) [endoplasmic reticulum membrane] + 1-acylglycerophosphoethanolamine (16:1) [endoplasmic reticulum membrane] | several | - | LRO1 | -
r_2938_REVNo1: PE (1-18:0, 2-18:1) diacylglycerol (1-18:0, 2-18:1) acyltransferase, ER membrane (reversible) (No1) | triglyceride (1-18:0, 2-18:1, 3-18:1) [endoplasmic reticulum membrane] + 1-acylglycerophosphoethanolamine (18:0) [endoplasmic reticulum membrane] + 0.080221 prot_P40345 [cytoplasm] => diglyceride (1-18:0, 2-18:1) [endoplasmic reticulum membrane] + phosphatidylethanolamine (1-18:0, 2-18:1) [endoplasmic reticulum membrane] | several | - | LRO1 | -
r_2938No1: PE (1-18:0, 2-18:1) diacylglycerol (1-18:0, 2-18:1) acyltransferase, ER membrane (No1) | diglyceride (1-18:0, 2-18:1) [endoplasmic reticulum membrane] + phosphatidylethanolamine (1-18:0, 2-18:1) [endoplasmic reticulum membrane] + 0.080221 prot_P40345 [cytoplasm] => triglyceride (1-18:0, 2-18:1, 3-18:1) [endoplasmic reticulum membrane] + 1-acylglycerophosphoethanolamine (18:0) [endoplasmic reticulum membrane] | several | - | LRO1 | -
r_2939_REVNo1: PE (1-18:1, 2-18:1) diacylglycerol (1-18:0, 2-18:1) acyltransferase, ER membrane (reversible) (No1) | triglyceride (1-18:0, 2-18:1, 3-18:1) [endoplasmic reticulum membrane] + 1-acylglycerophosphoethanolamine (18:1) [endoplasmic reticulum membrane] + 0.080221 prot_P40345 [cytoplasm] => diglyceride (1-18:0, 2-18:1) [endoplasmic reticulum membrane] + phosphatidylethanolamine (1-18:1, 2-18:1) [endoplasmic reticulum membrane] | several | - | LRO1 | -
r_2939No1: PE (1-18:1, 2-18:1) diacylglycerol (1-18:0, 2-18:1) acyltransferase, ER membrane (No1) | diglyceride (1-18:0, 2-18:1) [endoplasmic reticulum membrane] + phosphatidylethanolamine (1-18:1, 2-18:1) [endoplasmic reticulum membrane] + 0.080221 prot_P40345 [cytoplasm] => triglyceride (1-18:0, 2-18:1, 3-18:1) [endoplasmic reticulum membrane] + 1-acylglycerophosphoethanolamine (18:1) [endoplasmic reticulum membrane] | several | - | LRO1 | -
r_3000_REVNo1: PC (1-16:0, 2-18:1) diacylglycerol (1-18:0, 2-18:1) acyltransferase, ER membrane (reversible) (No1) | triglyceride (1-18:0, 2-18:1, 3-18:1) [endoplasmic reticulum membrane] + 1-acylglycerophosphocholine (16:0) [endoplasmic reticulum membrane] + 0.080221 prot_P40345 [cytoplasm] => diglyceride (1-18:0, 2-18:1) [endoplasmic reticulum membrane] + phosphatidylcholine (1-16:0, 2-18:1) [endoplasmic reticulum membrane] | several | - | LRO1 | -
r_2996No1: PC (1-16:0, 2-16:1) diacylglycerol (1-18:0, 2-18:1) acyltransferase, ER membrane (No1) | diglyceride (1-18:0, 2-18:1) [endoplasmic reticulum membrane] + phosphatidylcholine (1-16:0, 2-16:1) [endoplasmic reticulum membrane] + 0.080221 prot_P40345 [cytoplasm] => triglyceride (1-18:0, 2-18:1, 3-16:1) [endoplasmic reticulum membrane] + 1-acylglycerophosphocholine (16:0) [endoplasmic reticulum membrane] | several | - | LRO1 | -
r_2998_REVNo1: PC (1-18:0, 2-16:1) diacylglycerol (1-18:0, 2-18:1) acyltransferase, ER membrane (reversible) (No1) | triglyceride (1-18:0, 2-18:1, 3-16:1) [endoplasmic reticulum membrane] + 1-acylglycerophosphocholine (18:0) [endoplasmic reticulum membrane] + 0.080221 prot_P40345 [cytoplasm] => diglyceride (1-18:0, 2-18:1) [endoplasmic reticulum membrane] + phosphatidylcholine (1-18:0, 2-16:1) [endoplasmic reticulum membrane] | several | - | LRO1 | -
r_2997No1: PC (1-16:1, 2-16:1) diacylglycerol (1-18:0, 2-18:1) acyltransferase, ER membrane (No1) | diglyceride (1-18:0, 2-18:1) [endoplasmic reticulum membrane] + phosphatidylcholine (1-16:1, 2-16:1) [endoplasmic reticulum membrane] + 0.080221 prot_P40345 [cytoplasm] => triglyceride (1-18:0, 2-18:1, 3-16:1) [endoplasmic reticulum membrane] + 1-acylglycerophosphocholine (16:1) [endoplasmic reticulum membrane] | several | - | LRO1 | -
r_2999_REVNo1: PC (1-18:1, 2-16:1) diacylglycerol (1-18:0, 2-18:1) acyltransferase, ER membrane (reversible) (No1) | triglyceride (1-18:0, 2-18:1, 3-16:1) [endoplasmic reticulum membrane] + 1-acylglycerophosphocholine (18:1) [endoplasmic reticulum membrane] + 0.080221 prot_P40345 [cytoplasm] => diglyceride (1-18:0, 2-18:1) [endoplasmic reticulum membrane] + phosphatidylcholine (1-18:1, 2-16:1) [endoplasmic reticulum membrane] | several | - | LRO1 | -
r_2998No1: PC (1-18:0, 2-16:1) diacylglycerol (1-18:0, 2-18:1) acyltransferase, ER membrane (No1) | diglyceride (1-18:0, 2-18:1) [endoplasmic reticulum membrane] + phosphatidylcholine (1-18:0, 2-16:1) [endoplasmic reticulum membrane] + 0.080221 prot_P40345 [cytoplasm] => triglyceride (1-18:0, 2-18:1, 3-16:1) [endoplasmic reticulum membrane] + 1-acylglycerophosphocholine (18:0) [endoplasmic reticulum membrane] | several | - | LRO1 | -
r_3002_REVNo1: PC (1-18:0, 2-18:1) diacylglycerol (1-18:0, 2-18:1) acyltransferase, ER membrane (reversible) (No1) | triglyceride (1-18:0, 2-18:1, 3-18:1) [endoplasmic reticulum membrane] + 1-acylglycerophosphocholine (18:0) [endoplasmic reticulum membrane] + 0.080221 prot_P40345 [cytoplasm] => diglyceride (1-18:0, 2-18:1) [endoplasmic reticulum membrane] + phosphatidylcholine (1-18:0, 2-18:1) [endoplasmic reticulum membrane] | several | - | LRO1 | -
r_2999No1: PC (1-18:1, 2-16:1) diacylglycerol (1-18:0, 2-18:1) acyltransferase, ER membrane (No1) | diglyceride (1-18:0, 2-18:1) [endoplasmic reticulum membrane] + phosphatidylcholine (1-18:1, 2-16:1) [endoplasmic reticulum membrane] + 0.080221 prot_P40345 [cytoplasm] => triglyceride (1-18:0, 2-18:1, 3-16:1) [endoplasmic reticulum membrane] + 1-acylglycerophosphocholine (18:1) [endoplasmic reticulum membrane] | several | - | LRO1 | -
r_3003_REVNo1: PC (1-18:1, 2-18:1) diacylglycerol (1-18:0, 2-18:1) acyltransferase, ER membrane (reversible) (No1) | triglyceride (1-18:0, 2-18:1, 3-18:1) [endoplasmic reticulum membrane] + 1-acylglycerophosphocholine (18:1) [endoplasmic reticulum membrane] + 0.080221 prot_P40345 [cytoplasm] => diglyceride (1-18:0, 2-18:1) [endoplasmic reticulum membrane] + phosphatidylcholine (1-18:1, 2-18:1) [endoplasmic reticulum membrane] | several | - | LRO1 | -
r_3000No1: PC (1-16:0, 2-18:1) diacylglycerol (1-18:0, 2-18:1) acyltransferase, ER membrane (No1) | diglyceride (1-18:0, 2-18:1) [endoplasmic reticulum membrane] + phosphatidylcholine (1-16:0, 2-18:1) [endoplasmic reticulum membrane] + 0.080221 prot_P40345 [cytoplasm] => triglyceride (1-18:0, 2-18:1, 3-18:1) [endoplasmic reticulum membrane] + 1-acylglycerophosphocholine (16:0) [endoplasmic reticulum membrane] | several | - | LRO1 | -
r_3001_REVNo1: PC (1-16:1, 2-18:1) diacylglycerol (1-18:0, 2-18:1) acyltransferase, ER membrane (reversible) (No1) | triglyceride (1-18:0, 2-18:1, 3-18:1) [endoplasmic reticulum membrane] + 1-acylglycerophosphocholine (16:1) [endoplasmic reticulum membrane] + 0.080221 prot_P40345 [cytoplasm] => diglyceride (1-18:0, 2-18:1) [endoplasmic reticulum membrane] + phosphatidylcholine (1-16:1, 2-18:1) [endoplasmic reticulum membrane] | several | - | LRO1 | -
r_3001No1: PC (1-16:1, 2-18:1) diacylglycerol (1-18:0, 2-18:1) acyltransferase, ER membrane (No1) | diglyceride (1-18:0, 2-18:1) [endoplasmic reticulum membrane] + phosphatidylcholine (1-16:1, 2-18:1) [endoplasmic reticulum membrane] + 0.080221 prot_P40345 [cytoplasm] => triglyceride (1-18:0, 2-18:1, 3-18:1) [endoplasmic reticulum membrane] + 1-acylglycerophosphocholine (16:1) [endoplasmic reticulum membrane] | several | - | LRO1 | -
r_3005_REVNo1: PC (1-16:1, 2-16:1) diacylglycerol (1-18:1, 2-18:1) acyltransferase, ER membrane (reversible) (No1) | triglyceride (1-18:1, 2-18:1, 3-16:1) [endoplasmic reticulum membrane] + 1-acylglycerophosphocholine (16:1) [endoplasmic reticulum membrane] + 0.080221 prot_P40345 [cytoplasm] => diglyceride (1-18:1, 2-18:1) [endoplasmic reticulum membrane] + phosphatidylcholine (1-16:1, 2-16:1) [endoplasmic reticulum membrane] | several | - | LRO1 | -
arm_r_2375: diacylglycerol acyltransferase (1-18:1, 2-18:1, 3-16:0), ER membrane (arm) | palmitoyl-CoA + diglyceride (1-18:1, 2-18:1) => pmet_r_2375 | endoplasmic reticulum membrane | - | ARE1 or ARE2 or DGA1 | -
r_2375No1: diacylglycerol acyltransferase (1-18:1, 2-18:1, 3-16:0), ER membrane (No1) | 2.69e-08 prot_P25628 [cytoplasm] + pmet_r_2375 [endoplasmic reticulum membrane] => CoA [endoplasmic reticulum membrane] + triglyceride (1-18:1, 2-18:1, 3-16:0) [endoplasmic reticulum membrane] | several | - | ARE1 | -
r_2375No2: diacylglycerol acyltransferase (1-18:1, 2-18:1, 3-16:0), ER membrane (No2) | 2.69e-08 prot_P53629 [cytoplasm] + pmet_r_2375 [endoplasmic reticulum membrane] => CoA [endoplasmic reticulum membrane] + triglyceride (1-18:1, 2-18:1, 3-16:0) [endoplasmic reticulum membrane] | several | - | ARE2 | -
r_2375No3: diacylglycerol acyltransferase (1-18:1, 2-18:1, 3-16:0), ER membrane (No3) | 0.00032051 prot_Q08650 [cytoplasm] + pmet_r_2375 [endoplasmic reticulum membrane] => CoA [endoplasmic reticulum membrane] + triglyceride (1-18:1, 2-18:1, 3-16:0) [endoplasmic reticulum membrane] | several | - | DGA1 | -
arm_r_2383: diacylglycerol acyltransferase (1-18:1, 2-18:1, 3-16:1), ER membrane (arm) | palmitoleoyl-CoA(4-) + diglyceride (1-18:1, 2-18:1) => pmet_r_2383 | endoplasmic reticulum membrane | - | ARE1 or ARE2 or DGA1 | -
r_2383No1: diacylglycerol acyltransferase (1-18:1, 2-18:1, 3-16:1), ER membrane (No1) | 2.69e-08 prot_P25628 [cytoplasm] + pmet_r_2383 [endoplasmic reticulum membrane] => CoA [endoplasmic reticulum membrane] + triglyceride (1-18:1, 2-18:1, 3-16:1) [endoplasmic reticulum membrane] | several | - | ARE1 | -
r_2940_REVNo1: PE (1-16:0, 2-16:1) diacylglycerol (1-18:1, 2-18:1) acyltransferase, ER membrane (reversible) (No1) | triglyceride (1-18:1, 2-18:1, 3-16:1) [endoplasmic reticulum membrane] + 1-acylglycerophosphoethanolamine (16:0) [endoplasmic reticulum membrane] + 0.080221 prot_P40345 [cytoplasm] => diglyceride (1-18:1, 2-18:1) [endoplasmic reticulum membrane] + phosphatidylethanolamine (1-16:0, 2-16:1) [endoplasmic reticulum membrane] | several | - | LRO1 | -
arm_r_2391: diacylglycerol acyltransferase (1-18:1, 2-18:1, 3-18:0), ER membrane (arm) | stearoyl-CoA + diglyceride (1-18:1, 2-18:1) => pmet_r_2391 | endoplasmic reticulum membrane | - | ARE1 or ARE2 or DGA1 | -
r_2391No1: diacylglycerol acyltransferase (1-18:1, 2-18:1, 3-18:0), ER membrane (No1) | 2.69e-08 prot_P25628 [cytoplasm] + pmet_r_2391 [endoplasmic reticulum membrane] => CoA [endoplasmic reticulum membrane] + triglyceride (1-18:1, 2-18:1, 3-18:0) [endoplasmic reticulum membrane] | several | - | ARE1 | -
r_2391No2: diacylglycerol acyltransferase (1-18:1, 2-18:1, 3-18:0), ER membrane (No2) | 2.69e-08 prot_P53629 [cytoplasm] + pmet_r_2391 [endoplasmic reticulum membrane] => CoA [endoplasmic reticulum membrane] + triglyceride (1-18:1, 2-18:1, 3-18:0) [endoplasmic reticulum membrane] | several | - | ARE2 | -
r_2391No3: diacylglycerol acyltransferase (1-18:1, 2-18:1, 3-18:0), ER membrane (No3) | 0.00032051 prot_Q08650 [cytoplasm] + pmet_r_2391 [endoplasmic reticulum membrane] => CoA [endoplasmic reticulum membrane] + triglyceride (1-18:1, 2-18:1, 3-18:0) [endoplasmic reticulum membrane] | several | - | DGA1 | -
arm_r_2399: diacylglycerol acyltransferase (1-18:1, 2-18:1, 3-18:1), ER membrane (arm) | oleoyl-CoA + diglyceride (1-18:1, 2-18:1) => pmet_r_2399 | endoplasmic reticulum membrane | - | ARE1 or ARE2 or DGA1 | -
r_2399No1: diacylglycerol acyltransferase (1-18:1, 2-18:1, 3-18:1), ER membrane (No1) | 2.69e-08 prot_P25628 [cytoplasm] + pmet_r_2399 [endoplasmic reticulum membrane] => CoA [endoplasmic reticulum membrane] + triglyceride (1-18:1, 2-18:1, 3-18:1) [endoplasmic reticulum membrane] | several | - | ARE1 | -
r_2944_REVNo1: PE (1-16:0, 2-18:1) diacylglycerol (1-18:1, 2-18:1) acyltransferase, ER membrane (reversible) (No1) | triglyceride (1-18:1, 2-18:1, 3-18:1) [endoplasmic reticulum membrane] + 1-acylglycerophosphoethanolamine (16:0) [endoplasmic reticulum membrane] + 0.080221 prot_P40345 [cytoplasm] => diglyceride (1-18:1, 2-18:1) [endoplasmic reticulum membrane] + phosphatidylethanolamine (1-16:0, 2-18:1) [endoplasmic reticulum membrane] | several | - | LRO1 | -
r_2940No1: PE (1-16:0, 2-16:1) diacylglycerol (1-18:1, 2-18:1) acyltransferase, ER membrane (No1) | diglyceride (1-18:1, 2-18:1) [endoplasmic reticulum membrane] + phosphatidylethanolamine (1-16:0, 2-16:1) [endoplasmic reticulum membrane] + 0.080221 prot_P40345 [cytoplasm] => triglyceride (1-18:1, 2-18:1, 3-16:1) [endoplasmic reticulum membrane] + 1-acylglycerophosphoethanolamine (16:0) [endoplasmic reticulum membrane] | several | - | LRO1 | -
r_2941_REVNo1: PE (1-16:1, 2-16:1) diacylglycerol (1-18:1, 2-18:1) acyltransferase, ER membrane (reversible) (No1) | triglyceride (1-18:1, 2-18:1, 3-16:1) [endoplasmic reticulum membrane] + 1-acylglycerophosphoethanolamine (16:1) [endoplasmic reticulum membrane] + 0.080221 prot_P40345 [cytoplasm] => diglyceride (1-18:1, 2-18:1) [endoplasmic reticulum membrane] + phosphatidylethanolamine (1-16:1, 2-16:1) [endoplasmic reticulum membrane] | several | - | LRO1 | -
r_2941No1: PE (1-16:1, 2-16:1) diacylglycerol (1-18:1, 2-18:1) acyltransferase, ER membrane (No1) | diglyceride (1-18:1, 2-18:1) [endoplasmic reticulum membrane] + phosphatidylethanolamine (1-16:1, 2-16:1) [endoplasmic reticulum membrane] + 0.080221 prot_P40345 [cytoplasm] => triglyceride (1-18:1, 2-18:1, 3-16:1) [endoplasmic reticulum membrane] + 1-acylglycerophosphoethanolamine (16:1) [endoplasmic reticulum membrane] | several | - | LRO1 | -
r_2942_REVNo1: PE (1-18:0, 2-16:1) diacylglycerol (1-18:1, 2-18:1) acyltransferase, ER membrane (reversible) (No1) | triglyceride (1-18:1, 2-18:1, 3-16:1) [endoplasmic reticulum membrane] + 1-acylglycerophosphoethanolamine (18:0) [endoplasmic reticulum membrane] + 0.080221 prot_P40345 [cytoplasm] => diglyceride (1-18:1, 2-18:1) [endoplasmic reticulum membrane] + phosphatidylethanolamine (1-18:0, 2-16:1) [endoplasmic reticulum membrane] | several | - | LRO1 | -
r_2942No1: PE (1-18:0, 2-16:1) diacylglycerol (1-18:1, 2-18:1) acyltransferase, ER membrane (No1) | diglyceride (1-18:1, 2-18:1) [endoplasmic reticulum membrane] + phosphatidylethanolamine (1-18:0, 2-16:1) [endoplasmic reticulum membrane] + 0.080221 prot_P40345 [cytoplasm] => triglyceride (1-18:1, 2-18:1, 3-16:1) [endoplasmic reticulum membrane] + 1-acylglycerophosphoethanolamine (18:0) [endoplasmic reticulum membrane] | several | - | LRO1 | -
r_2943_REVNo1: PE (1-18:1, 2-16:1) diacylglycerol (1-18:1, 2-18:1) acyltransferase, ER membrane (reversible) (No1) | triglyceride (1-18:1, 2-18:1, 3-16:1) [endoplasmic reticulum membrane] + 1-acylglycerophosphoethanolamine (18:1) [endoplasmic reticulum membrane] + 0.080221 prot_P40345 [cytoplasm] => diglyceride (1-18:1, 2-18:1) [endoplasmic reticulum membrane] + phosphatidylethanolamine (1-18:1, 2-16:1) [endoplasmic reticulum membrane] | several | - | LRO1 | -
r_2943No1: PE (1-18:1, 2-16:1) diacylglycerol (1-18:1, 2-18:1) acyltransferase, ER membrane (No1) | diglyceride (1-18:1, 2-18:1) [endoplasmic reticulum membrane] + phosphatidylethanolamine (1-18:1, 2-16:1) [endoplasmic reticulum membrane] + 0.080221 prot_P40345 [cytoplasm] => triglyceride (1-18:1, 2-18:1, 3-16:1) [endoplasmic reticulum membrane] + 1-acylglycerophosphoethanolamine (18:1) [endoplasmic reticulum membrane] | several | - | LRO1 | -
r_3004_REVNo1: PC (1-16:0, 2-16:1) diacylglycerol (1-18:1, 2-18:1) acyltransferase, ER membrane (reversible) (No1) | triglyceride (1-18:1, 2-18:1, 3-16:1) [endoplasmic reticulum membrane] + 1-acylglycerophosphocholine (16:0) [endoplasmic reticulum membrane] + 0.080221 prot_P40345 [cytoplasm] => diglyceride (1-18:1, 2-18:1) [endoplasmic reticulum membrane] + phosphatidylcholine (1-16:0, 2-16:1) [endoplasmic reticulum membrane] | several | - | LRO1 | -
r_2944No1: PE (1-16:0, 2-18:1) diacylglycerol (1-18:1, 2-18:1) acyltransferase, ER membrane (No1) | diglyceride (1-18:1, 2-18:1) [endoplasmic reticulum membrane] + phosphatidylethanolamine (1-16:0, 2-18:1) [endoplasmic reticulum membrane] + 0.080221 prot_P40345 [cytoplasm] => triglyceride (1-18:1, 2-18:1, 3-18:1) [endoplasmic reticulum membrane] + 1-acylglycerophosphoethanolamine (16:0) [endoplasmic reticulum membrane] | several | - | LRO1 | -
r_2945_REVNo1: PE (1-16:1, 2-18:1) diacylglycerol (1-18:1, 2-18:1) acyltransferase, ER membrane (reversible) (No1) | triglyceride (1-18:1, 2-18:1, 3-18:1) [endoplasmic reticulum membrane] + 1-acylglycerophosphoethanolamine (16:1) [endoplasmic reticulum membrane] + 0.080221 prot_P40345 [cytoplasm] => diglyceride (1-18:1, 2-18:1) [endoplasmic reticulum membrane] + phosphatidylethanolamine (1-16:1, 2-18:1) [endoplasmic reticulum membrane] | several | - | LRO1 | -
r_2945No1: PE (1-16:1, 2-18:1) diacylglycerol (1-18:1, 2-18:1) acyltransferase, ER membrane (No1) | diglyceride (1-18:1, 2-18:1) [endoplasmic reticulum membrane] + phosphatidylethanolamine (1-16:1, 2-18:1) [endoplasmic reticulum membrane] + 0.080221 prot_P40345 [cytoplasm] => triglyceride (1-18:1, 2-18:1, 3-18:1) [endoplasmic reticulum membrane] + 1-acylglycerophosphoethanolamine (16:1) [endoplasmic reticulum membrane] | several | - | LRO1 | -
r_2946_REVNo1: PE (1-18:0, 2-18:1) diacylglycerol (1-18:1, 2-18:1) acyltransferase, ER membrane (reversible) (No1) | triglyceride (1-18:1, 2-18:1, 3-18:1) [endoplasmic reticulum membrane] + 1-acylglycerophosphoethanolamine (18:0) [endoplasmic reticulum membrane] + 0.080221 prot_P40345 [cytoplasm] => diglyceride (1-18:1, 2-18:1) [endoplasmic reticulum membrane] + phosphatidylethanolamine (1-18:0, 2-18:1) [endoplasmic reticulum membrane] | several | - | LRO1 | -
r_2946No1: PE (1-18:0, 2-18:1) diacylglycerol (1-18:1, 2-18:1) acyltransferase, ER membrane (No1) | diglyceride (1-18:1, 2-18:1) [endoplasmic reticulum membrane] + phosphatidylethanolamine (1-18:0, 2-18:1) [endoplasmic reticulum membrane] + 0.080221 prot_P40345 [cytoplasm] => triglyceride (1-18:1, 2-18:1, 3-18:1) [endoplasmic reticulum membrane] + 1-acylglycerophosphoethanolamine (18:0) [endoplasmic reticulum membrane] | several | - | LRO1 | -
r_2947_REVNo1: PE (1-18:1, 2-18:1) diacylglycerol (1-18:1, 2-18:1) acyltransferase, ER membrane (reversible) (No1) | triglyceride (1-18:1, 2-18:1, 3-18:1) [endoplasmic reticulum membrane] + 1-acylglycerophosphoethanolamine (18:1) [endoplasmic reticulum membrane] + 0.080221 prot_P40345 [cytoplasm] => diglyceride (1-18:1, 2-18:1) [endoplasmic reticulum membrane] + phosphatidylethanolamine (1-18:1, 2-18:1) [endoplasmic reticulum membrane] | several | - | LRO1 | -
r_2947No1: PE (1-18:1, 2-18:1) diacylglycerol (1-18:1, 2-18:1) acyltransferase, ER membrane (No1) | diglyceride (1-18:1, 2-18:1) [endoplasmic reticulum membrane] + phosphatidylethanolamine (1-18:1, 2-18:1) [endoplasmic reticulum membrane] + 0.080221 prot_P40345 [cytoplasm] => triglyceride (1-18:1, 2-18:1, 3-18:1) [endoplasmic reticulum membrane] + 1-acylglycerophosphoethanolamine (18:1) [endoplasmic reticulum membrane] | several | - | LRO1 | -
r_3008_REVNo1: PC (1-16:0, 2-18:1) diacylglycerol (1-18:1, 2-18:1) acyltransferase, ER membrane (reversible) (No1) | triglyceride (1-18:1, 2-18:1, 3-18:1) [endoplasmic reticulum membrane] + 1-acylglycerophosphocholine (16:0) [endoplasmic reticulum membrane] + 0.080221 prot_P40345 [cytoplasm] => diglyceride (1-18:1, 2-18:1) [endoplasmic reticulum membrane] + phosphatidylcholine (1-16:0, 2-18:1) [endoplasmic reticulum membrane] | several | - | LRO1 | -
r_3004No1: PC (1-16:0, 2-16:1) diacylglycerol (1-18:1, 2-18:1) acyltransferase, ER membrane (No1) | diglyceride (1-18:1, 2-18:1) [endoplasmic reticulum membrane] + phosphatidylcholine (1-16:0, 2-16:1) [endoplasmic reticulum membrane] + 0.080221 prot_P40345 [cytoplasm] => triglyceride (1-18:1, 2-18:1, 3-16:1) [endoplasmic reticulum membrane] + 1-acylglycerophosphocholine (16:0) [endoplasmic reticulum membrane] | several | - | LRO1 | -
r_3006_REVNo1: PC (1-18:0, 2-16:1) diacylglycerol (1-18:1, 2-18:1) acyltransferase, ER membrane (reversible) (No1) | triglyceride (1-18:1, 2-18:1, 3-16:1) [endoplasmic reticulum membrane] + 1-acylglycerophosphocholine (18:0) [endoplasmic reticulum membrane] + 0.080221 prot_P40345 [cytoplasm] => diglyceride (1-18:1, 2-18:1) [endoplasmic reticulum membrane] + phosphatidylcholine (1-18:0, 2-16:1) [endoplasmic reticulum membrane] | several | - | LRO1 | -
r_3005No1: PC (1-16:1, 2-16:1) diacylglycerol (1-18:1, 2-18:1) acyltransferase, ER membrane (No1) | diglyceride (1-18:1, 2-18:1) [endoplasmic reticulum membrane] + phosphatidylcholine (1-16:1, 2-16:1) [endoplasmic reticulum membrane] + 0.080221 prot_P40345 [cytoplasm] => triglyceride (1-18:1, 2-18:1, 3-16:1) [endoplasmic reticulum membrane] + 1-acylglycerophosphocholine (16:1) [endoplasmic reticulum membrane] | several | - | LRO1 | -
r_3007_REVNo1: PC (1-18:1, 2-16:1) diacylglycerol (1-18:1, 2-18:1) acyltransferase, ER membrane (reversible) (No1) | triglyceride (1-18:1, 2-18:1, 3-16:1) [endoplasmic reticulum membrane] + 1-acylglycerophosphocholine (18:1) [endoplasmic reticulum membrane] + 0.080221 prot_P40345 [cytoplasm] => diglyceride (1-18:1, 2-18:1) [endoplasmic reticulum membrane] + phosphatidylcholine (1-18:1, 2-16:1) [endoplasmic reticulum membrane] | several | - | LRO1 | -
r_3006No1: PC (1-18:0, 2-16:1) diacylglycerol (1-18:1, 2-18:1) acyltransferase, ER membrane (No1) | diglyceride (1-18:1, 2-18:1) [endoplasmic reticulum membrane] + phosphatidylcholine (1-18:0, 2-16:1) [endoplasmic reticulum membrane] + 0.080221 prot_P40345 [cytoplasm] => triglyceride (1-18:1, 2-18:1, 3-16:1) [endoplasmic reticulum membrane] + 1-acylglycerophosphocholine (18:0) [endoplasmic reticulum membrane] | several | - | LRO1 | -
r_3010_REVNo1: PC (1-18:0, 2-18:1) diacylglycerol (1-18:1, 2-18:1) acyltransferase, ER membrane (reversible) (No1) | triglyceride (1-18:1, 2-18:1, 3-18:1) [endoplasmic reticulum membrane] + 1-acylglycerophosphocholine (18:0) [endoplasmic reticulum membrane] + 0.080221 prot_P40345 [cytoplasm] => diglyceride (1-18:1, 2-18:1) [endoplasmic reticulum membrane] + phosphatidylcholine (1-18:0, 2-18:1) [endoplasmic reticulum membrane] | several | - | LRO1 | -
r_3007No1: PC (1-18:1, 2-16:1) diacylglycerol (1-18:1, 2-18:1) acyltransferase, ER membrane (No1) | diglyceride (1-18:1, 2-18:1) [endoplasmic reticulum membrane] + phosphatidylcholine (1-18:1, 2-16:1) [endoplasmic reticulum membrane] + 0.080221 prot_P40345 [cytoplasm] => triglyceride (1-18:1, 2-18:1, 3-16:1) [endoplasmic reticulum membrane] + 1-acylglycerophosphocholine (18:1) [endoplasmic reticulum membrane] | several | - | LRO1 | -
r_3011_REVNo1: PC (1-18:1, 2-18:1) diacylglycerol (1-18:1, 2-18:1) acyltransferase, ER membrane (reversible) (No1) | triglyceride (1-18:1, 2-18:1, 3-18:1) [endoplasmic reticulum membrane] + 1-acylglycerophosphocholine (18:1) [endoplasmic reticulum membrane] + 0.080221 prot_P40345 [cytoplasm] => diglyceride (1-18:1, 2-18:1) [endoplasmic reticulum membrane] + phosphatidylcholine (1-18:1, 2-18:1) [endoplasmic reticulum membrane] | several | - | LRO1 | -
r_3008No1: PC (1-16:0, 2-18:1) diacylglycerol (1-18:1, 2-18:1) acyltransferase, ER membrane (No1) | diglyceride (1-18:1, 2-18:1) [endoplasmic reticulum membrane] + phosphatidylcholine (1-16:0, 2-18:1) [endoplasmic reticulum membrane] + 0.080221 prot_P40345 [cytoplasm] => triglyceride (1-18:1, 2-18:1, 3-18:1) [endoplasmic reticulum membrane] + 1-acylglycerophosphocholine (16:0) [endoplasmic reticulum membrane] | several | - | LRO1 | -
r_3009_REVNo1: PC (1-16:1, 2-18:1) diacylglycerol (1-18:1, 2-18:1) acyltransferase, ER membrane (reversible) (No1) | triglyceride (1-18:1, 2-18:1, 3-18:1) [endoplasmic reticulum membrane] + 1-acylglycerophosphocholine (16:1) [endoplasmic reticulum membrane] + 0.080221 prot_P40345 [cytoplasm] => diglyceride (1-18:1, 2-18:1) [endoplasmic reticulum membrane] + phosphatidylcholine (1-16:1, 2-18:1) [endoplasmic reticulum membrane] | several | - | LRO1 | -
r_3009No1: PC (1-16:1, 2-18:1) diacylglycerol (1-18:1, 2-18:1) acyltransferase, ER membrane (No1) | diglyceride (1-18:1, 2-18:1) [endoplasmic reticulum membrane] + phosphatidylcholine (1-16:1, 2-18:1) [endoplasmic reticulum membrane] + 0.080221 prot_P40345 [cytoplasm] => triglyceride (1-18:1, 2-18:1, 3-18:1) [endoplasmic reticulum membrane] + 1-acylglycerophosphocholine (16:1) [endoplasmic reticulum membrane] | several | - | LRO1 | -
r_3010No1: PC (1-18:0, 2-18:1) diacylglycerol (1-18:1, 2-18:1) acyltransferase, ER membrane (No1) | diglyceride (1-18:1, 2-18:1) [endoplasmic reticulum membrane] + phosphatidylcholine (1-18:0, 2-18:1) [endoplasmic reticulum membrane] + 0.080221 prot_P40345 [cytoplasm] => triglyceride (1-18:1, 2-18:1, 3-18:1) [endoplasmic reticulum membrane] + 1-acylglycerophosphocholine (18:0) [endoplasmic reticulum membrane] | several | - | LRO1 | -
r_3011No1: PC (1-18:1, 2-18:1) diacylglycerol (1-18:1, 2-18:1) acyltransferase, ER membrane (No1) | diglyceride (1-18:1, 2-18:1) [endoplasmic reticulum membrane] + phosphatidylcholine (1-18:1, 2-18:1) [endoplasmic reticulum membrane] + 0.080221 prot_P40345 [cytoplasm] => triglyceride (1-18:1, 2-18:1, 3-18:1) [endoplasmic reticulum membrane] + 1-acylglycerophosphocholine (18:1) [endoplasmic reticulum membrane] | several | - | LRO1 | -
r_2955No1: PC (1-18:1, 2-18:1) diacylglycerol (1-16:0, 2-16:1) acyltransferase, ER membrane (No1) | diglyceride (1-16:0, 2-16:1) [endoplasmic reticulum membrane] + phosphatidylcholine (1-18:1, 2-18:1) [endoplasmic reticulum membrane] + 0.080221 prot_P40345 [cytoplasm] => triglyceride (1-16:0, 2-16:1, 3-18:1) [endoplasmic reticulum membrane] + 1-acylglycerophosphocholine (18:1) [endoplasmic reticulum membrane] | several | - | LRO1 | -
r_2963No1: PC (1-18:1, 2-18:1) diacylglycerol (1-16:1, 2-16:1) acyltransferase, ER membrane (No1) | diglyceride (1-16:1, 2-16:1) [endoplasmic reticulum membrane] + phosphatidylcholine (1-18:1, 2-18:1) [endoplasmic reticulum membrane] + 0.080221 prot_P40345 [cytoplasm] => triglyceride (1-16:1, 2-16:1, 3-18:1) [endoplasmic reticulum membrane] + 1-acylglycerophosphocholine (18:1) [endoplasmic reticulum membrane] | several | - | LRO1 | -
r_2971No1: PC (1-18:1, 2-18:1) diacylglycerol (1-18:0, 2-16:1) acyltransferase, ER membrane (No1) | diglyceride (1-18:0, 2-16:1) [endoplasmic reticulum membrane] + phosphatidylcholine (1-18:1, 2-18:1) [endoplasmic reticulum membrane] + 0.080221 prot_P40345 [cytoplasm] => triglyceride (1-18:0, 2-16:1, 3-18:1) [endoplasmic reticulum membrane] + 1-acylglycerophosphocholine (18:1) [endoplasmic reticulum membrane] | several | - | LRO1 | -
r_2979No1: PC (1-18:1, 2-18:1) diacylglycerol (1-18:1, 2-16:1) acyltransferase, ER membrane (No1) | diglyceride (1-18:1, 2-16:1) [endoplasmic reticulum membrane] + phosphatidylcholine (1-18:1, 2-18:1) [endoplasmic reticulum membrane] + 0.080221 prot_P40345 [cytoplasm] => triglyceride (1-18:1, 2-16:1, 3-18:1) [endoplasmic reticulum membrane] + 1-acylglycerophosphocholine (18:1) [endoplasmic reticulum membrane] | several | - | LRO1 | -
r_2987No1: PC (1-18:1, 2-18:1) diacylglycerol (1-16:0, 2-18:1) acyltransferase, ER membrane (No1) | diglyceride (1-16:0, 2-18:1) [endoplasmic reticulum membrane] + phosphatidylcholine (1-18:1, 2-18:1) [endoplasmic reticulum membrane] + 0.080221 prot_P40345 [cytoplasm] => triglyceride (1-16:0, 2-18:1, 3-18:1) [endoplasmic reticulum membrane] + 1-acylglycerophosphocholine (18:1) [endoplasmic reticulum membrane] | several | - | LRO1 | -